Organism: Allium sativum
Source: MapMan bin assignment (PLAZA 5.0)

Genes assigned to this bin (1):
- Asa1G00699

MapMan bin: Protein biosynthesis > ribosome biogenesis > small ribosomal subunit (SSU) > SSU processome > pre-40S ribosomal subunit nuclear assembly > UtpA module > assembly factor (UTP10)
Identifier: 17.1.3.2.1.2.2
Parent bin: Protein biosynthesis > ribosome biogenesis > small ribosomal subunit (SSU) > SSU processome > pre-40S ribosomal subunit nuclear assembly > UtpA module
